# Toluene degradation - Acinetobacter gyllenbergii
KEGG pathway agyl00623
Organism: Acinetobacter gyllenbergii (Prokaryotes > Bacteria > other Gammaproteobacteria > Acinetobacter)
Projected from a reference pathway through KEGG orthologs, so not all of it need apply to this organism.
Class: Metabolism > Xenobiotics biodegradation and metabolism

Toluene degradation, toluene => benzoate (module M00538, partly present):
1. Toluene => Benzyl alcohol. Reaction R02550. No gene is listed for this step.
2. Benzyl alcohol => Benzaldehyde. Benzyl alcohol + NAD+ <=> Benzaldehyde + NADH + H+ (R01763, EC 1.1.1.90). Catalysed by aryl-alcohol dehydrogenase: FPL18_15815.
3. Benzaldehyde => Benzoate. Benzaldehyde + NAD+ + H2O <=> Benzoate + NADH + H+ (R01419, EC 1.2.1.28). Catalysed by benzaldehyde dehydrogenase (NAD): FPL18_15810.

Further reactions:
- 3-Hydroxybenzaldehyde => 3-Hydroxybenzoate. 3-Hydroxybenzaldehyde + NAD+ + H2O <=> 3-Hydroxybenzoate + NADH + H+ (R07667, EC 1.2.1.28). Catalysed by benzaldehyde dehydrogenase (NAD): FPL18_15810.
- 4-Hydroxybenzaldehyde => 4-Hydroxybenzoate. 4-Hydroxybenzaldehyde + NAD+ + H2O <=> 4-Hydroxybenzoate + NADH + H+ (R01293, EC 1.2.1.28). Catalysed by benzaldehyde dehydrogenase (NAD): FPL18_15810.
- 4-Methylcatechol => 3-Methyl-cis,cis-hexadienedioate. 4-Methylcatechol + Oxygen <=> 3-Methyl-cis,cis-hexadienedioate (R05299, EC 1.13.11.1). Catalysed by catechol 1,2-dioxygenase: catA (FPL18_01440).
- 3-Methyl-cis,cis-hexadienedioate => 4-Methylmuconolactone. 4-Methylmuconolactone <=> 3-Methyl-cis,cis-hexadienedioate (R05300, EC 5.5.1.1). Catalysed by muconate cycloisomerase: FPL18_01430.
- 3-Methyl-cis,cis-hexadienedioate <=> 3-Methylmuconolactone (R09229, EC 5.5.1.1). Catalysed by muconate cycloisomerase: FPL18_01430.
- 3-Chloro-2-methyldienelactone => 3-Chloro-2-methylmaleylacetate. 3-Chloro-2-methyldienelactone + H2O <=> 3-Chloro-2-methylmaleylacetate (R09220, EC 3.1.1.45). Catalysed by carboxymethylenebutenolidase: FPL18_14055.
- 2-Chloro-5-methyl-cis-dienelactone => 2-Chloro-5-methylmaleylacetate. 2-Chloro-5-methyl-cis-dienelactone + H2O <=> 2-Chloro-5-methylmaleylacetate (R09222, EC 3.1.1.45). Catalysed by carboxymethylenebutenolidase: FPL18_14055.
